AGORA2 Enterococcus faecium ERR2221216: Glyoxylate and dicarboxylate metabolism
Organism: Enterococcus faecium ERR2221216
3 reactions and 3 genes.

- H+ + (S)-lactaldehyde + NADH ⇌ (S)-propane-1,2-diol + NAD+ in the cytosol. lacaldehyde reductase (S-propane-1,2-diol forming) (EC 1.1.1.77), encoded by ERR2221216.contigs.RAST.CDS.2443.
- 2-Hydroxy-3-oxopropanoate + H+ + NADH → D-glycerate + NAD+ in the cytosol. tartronate semialdehyde reductase irreversible, encoded by ERR2221216.contigs.RAST.CDS.1573 or ERR2221216.contigs.RAST.CDS.584.
- 2-Hydroxy-3-oxopropanoate + H+ + NADPH ⇌ D-glycerate + NADP+ in the cytosol. tartronate semialdehyde reductase, NADP (EC 1.1.1.60), encoded by ERR2221216.contigs.RAST.CDS.584 or ERR2221216.contigs.RAST.CDS.1573.

Genes: ERR2221216.contigs.RAST.CDS.2443, ERR2221216.contigs.RAST.CDS.1573, ERR2221216.contigs.RAST.CDS.584